EMBL GEMs Mesorhizobium plurifarium: Glyoxylate and dicarboxylate metabolism
Organism: Mesorhizobium plurifarium
4 reactions and 8 genes.
The model file names no subsystems; reactions are grouped by the subsystem or pathway that their identifiers have in BiGG, VMH, KEGG or MetaCyc, so a group may be only a fragment of its pathway.

- Glycolate + O2 → Glyoxylate + Hydrogen peroxide in the cytosol. Glycolate oxidase (EC 1.1.3.15), encoded by MPLDJ20_RS13300 or (MPLDJ20_RS30595 and MPLDJ20_RS30600 and MPLDJ20_RS30605).
- Glyoxylate + H2O + NAD+ → 2 H+ + NADH + Oxalate in the cytosol. Glyoxylate oxidase, encoded by MPLDJ20_RS08265 or MPLDJ20_RS11135.
- Glyoxylate + L-Serine ⇌ Glycine + Hydroxypyruvate in the cytosol. Serine-glyoxilate aminotransferase (EC 2.6.1.45), encoded by MPLDJ20_RS11175.
- Glycine + H2O + O2 → Glyoxylate + Hydrogen peroxide + Ammonium in the cytosol. Glycine oxidase (EC 1.4.3.19, 1.4.3.3), encoded by MPLDJ20_RS21760.